A KEGG organism pathway
Organism: Haemophilus parainfluenzae (Prokaryotes > Bacteria > other Gammaproteobacteria > Haemophilus)
The steps and any description are KEGG's general ones. This genome's genes are matched to them by orthology.

## Reactions
- Succinate + Quinone => Fumarate + Hydroquinone. Quinone + Succinate <=> Hydroquinone + Fumarate (R02164, EC 1.3.5.1). Catalysed by succinate dehydrogenase cytochrome b subunit: PARA_05120; succinate dehydrogenase flavoprotein subunit: PARA_09580; succinate dehydrogenase iron-sulfur subunit: PARA_09570; succinate dehydrogenase subunit C: PARA_09560; succinate dehydrogenase subunit D: PARA_09550.

## Other genes on the map
- PARA_09330: respiratory NADH dehydrogenase 2/cupric reductase [K03885; EC 1.6.5.9]
- PARA_10930: cytochrome d terminal oxidase, subunit I [K00425; EC 7.1.1.7]
- PARA_10940: cytochrome d terminal oxidase, subunit II [K00426; EC 7.1.1.7]
- PARA_05760: F1 sector of membrane-bound ATP synthase, alpha subunit [K02111; EC 7.1.2.2, 7.2.2.1]
- PARA_05740: F1 sector of membrane-bound ATP synthase, beta subunit [K02112; EC 7.1.2.2, 7.2.2.1]
- PARA_05750: F1 sector of membrane-bound ATP synthase, gamma subunit [K02115]
- PARA_05770: F1 sector of membrane-bound ATP synthase, delta subunit [K02113]
- PARA_05730: F1 sector of membrane-bound ATP synthase, epsilon subunit [K02114]
- PARA_05800: F0 sector of membrane-bound ATP synthase, subunit a [K02108]
- PARA_05780: F0 sector of membrane-bound ATP synthase, subunit b [K02109]
- PARA_05790: unnamed protein product [K02110]
- PARA_01350: inorganic pyrophosphatase [K01507; EC 3.6.1.1]

Name of this pathway: Oxidative phosphorylation - Haemophilus parainfluenzae
KEGG pathway hpr00190
Class: Metabolism > Energy metabolism

## Modules complete in this genome
- Fumarate reductase, prokaryotes (M00150)
- F-type ATPase, prokaryotes and chloroplasts (M00157)
